Organism: Galactobacter caseinivorans. Proteins placed by automatic annotation (unreviewed entries).

Sub-pathway: CDP-diacylglycerol from sn-glycerol 3-phosphate
Step 3 of 3: phosphatidate cytidylyltransferase (EC 2.7.7.41). Genes: DWQ67_06470 (A0A496PJR6)
  a 1,2-diacyl-sn-glycero-3-phosphate + CTP + H(+) = a CDP-1,2-diacyl-sn-glycerol + diphosphate [RHEA:16229]

Pathway: CDP-diacylglycerol biosynthesis (phospholipid metabolism) in Galactobacter caseinivorans.
